EMBL GEMs Herbaspirillum chlorophenolicum CPW301: Aromatic Compound degradation
Organism: Herbaspirillum chlorophenolicum CPW301
3 reactions and 1 gene.
The model file names no subsystems; reactions are grouped by the subsystem or pathway that their identifiers have in BiGG, VMH, KEGG or MetaCyc, so a group may be only a fragment of its pathway.

reaction | equation | compartment | EC | gene rule | PMID
Benzoylsuccinyl-CoA thiolase | CoA + 4 H+ + O-Succinylbenzoyl-CoA ⇌ Succinyl-CoA + Benzoyl-CoA | cytosol | - | - | -
Succinyl:benzoate CoA transferase | 4 H+ + Succinyl-CoA + Benzoate ⇌ Succinate + Benzoyl-CoA | cytosol | - | - | -
VNDH 2 | H2O + NAD+ + 4-Hydroxybenzaldehyde → 4-Hydroxybenzoate + 2 H+ + NADH | cytosol | 1.2.1.64 | WP_081769012.1 | -